A KEGG organism pathway
Organism: Alexandromys fortis (reed vole) (Eukaryotes > Animals > Mammals > Rodents)
Genes are placed on KEGG's reference pathway by orthology. The organism may not use every step.

[Interactions and regulation (reference wiring, genes placed by orthology)]
Lamc3 group (Lamc3, Lama2, Lama1, Lama5, Lama3, Lama4, Lamb1, Lamb2, Lamb3, Lamc1, Lamc2) activates the complex of Itgb1 + Itga3.
Vcam1 activates the complex of Itga9 + Itgb1.
Fn1 activates the complex of Itgb1 + Itga5.
Fn1 activates the complex of Itgav + Itgb1.
Col1a2 group (Col1a2, Col1a1, Col2a1, Col4a5, Col4a6, Col4a2, Col4a1, Col4a3, Col4a4, Col6a2, Col6a6, Col6a5, Col6a1, Col6a3, Col9a1, Col9a3, Col9a2, 126499892 [COL6A]) activates the complex of Itgb1 + Itga1.
Lamc3 group activates the complex of Itgb1 + Itga1.
Col1a2 group activates the complex of Itga2 + Itgb1.
Lamc3 group activates the complex of Itga2 + Itgb1.
Chad activates the complex of Itga2 + Itgb1.
Reln activates the complex of Itgb1 + Itga3.
Thbs3 group (Thbs3, Comp, Thbs2, Thbs4, Thbs1) activates the complex of Itgb1 + Itga3.
Lamc3 group activates the complex of Itgb1 + Itga6.
Spp1 activates the complex of Itga9 + Itgb1.
Tnc group (Tnc, Tnxb, Tnr, Tnn) activates the complex of Itga9 + Itgb1.
Vcam1 activates the complex of Itgb1 + Itga4.
Madcam1 activates the complex of Itgb1 + Itga4.
Cdh1 activates the complex of Itgae + Itgb7.
Icam1/Icam2 activates the complex of Itgal + Itgb2/126513667 [ITGB2].
C3 activates the complex of Itgam + Itgb2/126513667 [ITGB2].
Icam1 activates the complex of Itgam + Itgb2/126513667 [ITGB2].
Fga/Fgb/Fgg activates the complex of Itgam + Itgb2/126513667 [ITGB2].
Fn1 activates the complex of Itga8 + Itgb1.
Vtn activates the complex of Itga8 + Itgb1.
Tnc group activates the complex of Itga8 + Itgb1.
Fbn1 activates the complex of Itgb1 + Itga5.
Dspp activates the complex of Itgb1 + Itga5.
Spp1 activates the complex of Itgb1 + Itga5.
Thbs3 group activates the complex of Itgb1 + Itga5.
Spp1 activates the complex of Itgav + Itgb1.
Vtn activates the complex of Itgav + Itgb1.
Vtn activates the complex of Itgav + Itgb3.
Fn1 activates the complex of Itgav + Itgb3.
Vwf activates the complex of Itgav + Itgb3.
Spp1 activates the complex of Itgav + Itgb3.
Col1a2 group activates the complex of Itga10 + Itgb1.
Col1a2 group activates the complex of Itga11 + Itgb1.
Lamc3 group activates the complex of Itgb1 + Itga7.
Lamc3 group activates the complex of Itga6 + Itgb4.
Fn1 activates the complex of Itga4 + Itgb7.
Fn1 activates the complex of Itgb1 + Itga4.
Spp1 activates the complex of Itgb1 + Itga4.
Thbs3 group activates the complex of Itgb1 + Itga4.
Madcam1 activates the complex of Itga4 + Itgb7.
Vcam1 activates the complex of Itga4 + Itgb7.
C3 activates the complex of 126515949 [ITGAX] + Itgb2/126513667 [ITGB2].
Icam1 activates the complex of 126515949 [ITGAX] + Itgb2/126513667 [ITGB2].
Fga/Fgb/Fgg activates the complex of 126515949 [ITGAX] + Itgb2/126513667 [ITGB2].
Vcam1 activates Itgb2/126513667 [ITGB2].
Fga/Fgb/Fgg activates Itgb2/126513667 [ITGB2].
The complex of Npnt + Frem1 + Fras1 activates the complex of Itga8 + Itgb1.
Fn1 activates the complex of Itga2b + Itgb3.
Vwf activates the complex of Itga2b + Itgb3.
Thbs3 group activates the complex of Itga2b + Itgb3.
Fga/Fgb/Fgg activates the complex of Itga2b + Itgb3.
Thbs3 group activates the complex of Itgav + Itgb3.
Vtn activates the complex of Itgav + Itgb5.
Ibsp activates the complex of Itgav + Itgb5.
Spp1 activates the complex of Itgav + Itgb5.
Dmp1 activates the complex of Itgav + Itgb3.
Fga/Fgb/Fgg activates the complex of Itgav + Itgb3.
Tgfb1 activates the complex of Itgav + Itgb5.
Spp1 activates the complex of Itga4 + Itgb7.
Fn1 activates Itgb2/126513667 [ITGB2].
Vtn activates the complex of Itga2b + Itgb3.
Fn1 activates the complex of Itgb6 + Itgav.
Tnc group activates the complex of Itgb6 + Itgav.
Fn1 activates the complex of Itgb8 + Itgav.
Dspp activates the complex of Itgb6 + Itgav.
Tgfb1 activates the complex of Itgb6 + Itgav.
Tgfb1 activates the complex of Itgb8 + Itgav.
Chad group (Lamc3, Chad, Col1a2, Col1a1, Col2a1, Col4a5, Col4a6, Col4a2, Col4a1, Col4a3, Col4a4, Col6a2, Col6a6, Col6a5, Col6a1, Col6a3, Col9a1, Col9a3, Col9a2, Thbs3, Comp, Thbs2, Thbs4, Frem1, Dmp1, Dspp, Fbn1, Fga, Fgb, Fgg, Fn1, Npnt, Lama2, Lama1, Tnc, Tnxb, Tnr, Tnn, Ibsp, Icam1, Icam2, Lama5, Lama3, Lama4, Lamb1, Lamb2, Lamb3, Lamc1, Lamc2, Reln, Spp1, Tgfb1, Thbs1, C3, Vcam1, Vtn, Vwf, Fras1, Madcam1, Cdh1, 126499892 [COL6A]) activates the complex of Itgb1 group (Itgb1, Itgb2, Itgb3, Itgb4, Itgb5, Itgb6, Itgb7, Itgb8, 126513667 [ITGB2]) + Itga11 group (Itga11, Itga6, Itga1, Itga2, Itga2b, Itga3, Itga4, Itga5, Itga7, Itga9, Itgae, Itgal, Itgam, Itgav, Itga10, Itga8, 126515949 [ITGAX]).
The complex of Itgb1 group + Itga11 group activates Flna/Flnb, Tln2/Tln1, Vcl, Pxn, Actn4/Actn1, Fermt2/Fermt1/Fermt3, the complex of Parva/Parvb/Parvg + Ilk, Ptk2 and Src.
Pxn activates Actg1/Actb/126505916 [ACTB_G1].
Vcl activates Actg1/Actb/126505916 [ACTB_G1].
Tln2/Tln1 activates Actg1/Actb/126505916 [ACTB_G1].
Flna/Flnb activates Actg1/Actb/126505916 [ACTB_G1].
The complex of Parva/Parvb/Parvg + Ilk activates Actg1/Actb/126505916 [ACTB_G1] and Arhgef6.
Arhgef6 activates Rac1/Rac2/Rac3 and Cdc42.
Cdc42 indirectly activates Actg1/Actb/126505916 [ACTB_G1].
Rac1/Rac2/Rac3 indirectly activates Actg1/Actb/126505916 [ACTB_G1].
Actn4/Actn1 activates Actg1/Actb/126505916 [ACTB_G1].
Src activates Pik3r2 group (Pik3r2, Pik3r3, Pik3r1, Pik3ca, Pik3cb, Pik3cd).
Pik3r2 group indirectly activates Akt2/Akt3/Akt1.
Akt2/Akt3/Akt1 activates Mtor by phosphorylation.
Ptk2 activates Pik3r2 group.
Ilk inhibits Gsk3b by phosphorylation.
Ilk activates Akt2/Akt3/Akt1 by phosphorylation.
Gsk3b inhibits Ctnnb1 by phosphorylation.
Ctnnb1 indirectly activates Ccnd1/Ccnd2/Ccnd3.
Egf group (Egf, Vegfc, Vegfd, Hgf, Igf1, Pdgfa, Pdgfb, Pgf, Pdgfd, Pdgfc, Vegfa, Vegfb) activates Egfr group (Egfr, Erbb2, Flt1, Flt4, Igf1r, Kdr, Met, Pdgfra, Pdgfrb).
Egfr group binds Nck2.

[Genes]
Pik3ca (126499173): phosphatidylinositol 4,5-bisphosphate 3-kinase catalytic subunit alpha isoform [K00922; EC 2.7.1.153]
Pik3cb (126499912): phosphatidylinositol 4,5-bisphosphate 3-kinase catalytic subunit beta isoform isoform X1 [K00922; EC 2.7.1.153]
Pik3cd (126508229): phosphatidylinositol 4,5-bisphosphate 3-kinase catalytic subunit delta isoform isoform X1 [K00922; EC 2.7.1.153]
Ctnnb1 (126501053): catenin beta-1 [K02105]
Pik3r2 (126491758): phosphatidylinositol 3-kinase regulatory subunit beta [K02649]
Pik3r3 (126494148): phosphatidylinositol 3-kinase regulatory subunit gamma [K02649]
Pik3r1 (126512534): phosphatidylinositol 3-kinase regulatory subunit alpha isoform X1 [K02649]
Gsk3b (126505874): glycogen synthase kinase-3 beta [K03083; EC 2.7.11.26]
Vwf (126514861): von Willebrand factor [K03900]
Fga (126511572): fibrinogen alpha chain [K03903]
Fgb (126511581): fibrinogen beta chain [K03904]
Fgg (126511584): fibrinogen gamma chain [K03905]
C3 (126490398): complement C3 isoform X1 [K03990]
Egf (126509286): LOW QUALITY PROTEIN: pro-epidermal growth factor [K04357]
Pdgfa (126514366): platelet-derived growth factor subunit A isoform X1 [K04359]
Egfr (126500934): epidermal growth factor receptor isoform X1 [K04361; EC 2.7.10.1]
Pdgfra (126506425): platelet-derived growth factor receptor alpha [K04363; EC 2.7.10.1]
Rac1 (126489822): ras-related C3 botulinum toxin substrate 1 isoform X1 [K04392]
Cdc42 (126508149): cell division control protein 42 homolog isoform X1 [K04393]
Flna (126490219): filamin-A isoform X1 [K04437]
Akt2 (126492538): RAC-beta serine/threonine-protein kinase [K04456; EC 2.7.11.1]
Akt3 (126502126): RAC-gamma serine/threonine-protein kinase isoform X1 [K04456; EC 2.7.11.1]
Akt1 (126509082): RAC-alpha serine/threonine-protein kinase [K04456; EC 2.7.11.1]
Ccnd1 (126498427): G1/S-specific cyclin-D1 [K04503]
Thbs3 (126486503): thrombospondin-3 isoform X1 [K04659]
Comp (126491810): cartilage oligomeric matrix protein isoform X1 [K04659]
Thbs2 (126497828): thrombospondin-2 [K04659]
Thbs4 (126508580): thrombospondin-4 [K04659]
Erbb2 (126510532): receptor tyrosine-protein kinase erbB-2 [K05083; EC 2.7.10.1]
Igf1r (126505922): insulin-like growth factor 1 receptor [K05087; EC 2.7.10.1]
Pdgfrb (126511093): platelet-derived growth factor receptor beta isoform X1 [K05089; EC 2.7.10.1]
Flt1 (126513474): vascular endothelial growth factor receptor 1 isoform X1 [K05096; EC 2.7.10.1]
Flt4 (126511400): vascular endothelial growth factor receptor 3 [K05097; EC 2.7.10.1]
Kdr (126506434): vascular endothelial growth factor receptor 2 [K05098; EC 2.7.10.1]
Met (126503908): hepatocyte growth factor receptor [K05099; EC 2.7.10.1]
Vegfa (126488914): vascular endothelial growth factor A isoform X1 [K05448]
Vegfc (126504796): vascular endothelial growth factor C [K05449]
Vegfd (126512703): vascular endothelial growth factor D isoform X1 [K05449]
Pdgfd (126493287): platelet-derived growth factor D [K05450]
Pdgfc (126511557): platelet-derived growth factor C [K05450]
Igf1 (126503857): insulin-like growth factor I isoform X1 [K05459]
Hgf (126500116): hepatocyte growth factor isoform X1 [K05460]
Lamc1 (126497358): laminin, gamma 1 [K05635]
Lamb1 (126488652): laminin, beta 1 [K05636]
Lama2 (126499054): laminin, alpha 1/2 [K05637]
Lama1 (126516043): laminin, alpha 1/2 [K05637]
Cdh1 (126502689): cadherin 1, type 1, E-cadherin [K05689]
Actg1 (126500538): actin, cytoplasmic 2 [K05692]
126505916: LOW QUALITY PROTEIN: actin-like [K05692]
Actb (126514350): actin, cytoplasmic 1 [K05692]
Actn4 (126486623): alpha-actinin-4 isoform X1 [K05699]
Actn1 (126511478): alpha-actinin-1 isoform X1 [K05699]
Vcl (126491405): vinculin isoform X1 [K05700]
Src (126507045): proto-oncogene tyrosine-protein kinase Src [K05704; EC 2.7.10.2]
Fn1 (126508782): fibronectin [K05717]
Itgal (126515909): integrin alpha-L [K05718]
Itgb1 (126488541): integrin beta-1 [K05719]
Ptk2 (126503359): focal adhesion kinase 1 isoform X1 [K05725; EC 2.7.10.2]
Arhgef6 (126512126): rho guanine nucleotide exchange factor 6 isoform X1 [K05729]
Pxn (126511626): paxillin isoform X1 [K05760]
Col1a2 (126489505): collagen type I alpha [K06236]
Col1a1 (126510326): collagen type I alpha [K06236]
Col4a5 (126489633): collagen type IV alpha [K06237]
Col4a6 (126489658): collagen type IV alpha [K06237]
Col4a2 (126498449): collagen type IV alpha [K06237]
Col4a1 (126498451): collagen type IV alpha [K06237]
Col4a3 (126512942): collagen type IV alpha [K06237]
Col4a4 (126512972): collagen type IV alpha [K06237]
Col6a2 (126499366): collagen type VI alpha [K06238]
Col6a6 (126499887): collagen type VI alpha [K06238]
Col6a5 (126499891): collagen type VI alpha [K06238]
126499892: collagen type VI alpha [K06238]
Col6a1 (126500754): collagen type VI alpha [K06238]
Col6a3 (126514251): collagen type VI alpha [K06238]
Lama5 (126508096): laminin, alpha 3/5 [K06240]
Lama3 (126512772): laminin, alpha 3/5 [K06240]
Lama4 (126499033): laminin, alpha 4 [K06241]
Lamb2 (126499875): laminin, beta 2 [K06243]
Lamb3 (126505403): laminin, beta 3 [K06244]
Lamc2 (126497360): laminin, gamma 2 [K06246]
Lamc3 (126509447): laminin, gamma 3 [K06247]
Chad (126510500): chondroadherin [K06248]
Reln (126500075): reelin [K06249; EC 3.4.21.-]
Spp1 (126509745): secreted phosphoprotein 1 [K06250]
Vtn (126492385): vitronectin [K06251]
Tnc (126488361): tenascin [K06252]
Tnxb (126495189): tenascin [K06252]
Tnr (126497212): tenascin [K06252]
Tnn (126497412): tenascin [K06252]
Ibsp (126509731): integrin binding sialoprotein [K06253]
Tln2 (126490749): talin-2 isoform X1 [K06271]
Tln1 (126509835): talin-1 [K06271]
Ilk (126494103): integrin-linked protein kinase [K06272; EC 2.7.11.1]
Parva (126490751): alpha-parvin [K06275]
Parvb (126491880): beta-parvin [K06275]
Parvg (126493703): gamma-parvin [K06275]
Itgam (126515976): integrin alpha-M isoform X1 [K06461]
126515949: integrin alpha-X-like isoform X1 [K06462]
Itgb2 (126502148): integrin beta-2 [K06464]
126513667: integrin beta-2-like protein [K06464]
Itga2b (126510551): integrin alpha 2B [K06476]
Itga1 (126507956): integrin alpha 1 [K06480]
Itga2 (126507958): integrin alpha 2 [K06481]
Itga3 (126510377): integrin alpha 3 [K06482]
Itga4 (126487664): integrin alpha 4 [K06483]
Itga5 (126491193): integrin alpha 5 [K06484]
Itga6 (126489011): integrin alpha 6 [K06485]
Itgav (126487714): integrin alpha-V isoform X1 [K06487]
Icam1 (126490552): intercellular adhesion molecule 1 [K06490]
Itgb3 (126487550): integrin beta-3 isoform X1 [K06493]
Icam2 (126515008): intercellular adhesion molecule 2 [K06523]
Itgae (126514103): integrin alpha-E isoform X1 [K06524]
Itgb4 (126500412): integrin beta 4 [K06525]
Vcam1 (126506198): vascular cell adhesion molecule 1 [K06527]
Itga7 (126492004): integrin alpha 7 [K06583]
Itga8 (126506755): integrin alpha 8 [K06584]
Itga9 (126501107): integrin alpha 9 [K06585]
Itga10 (126490089): integrin alpha 10 [K06586]
Itga11 (126507509): integrin alpha 11 [K06587]
Itgb5 (126512191): integrin beta-5 isoform X1 [K06588]
Itgb6 (126489334): integrin beta 6 [K06589]
Itgb7 (126493610): integrin beta 7 [K06590]
Itgb8 (126487815): integrin beta 8 [K06591]
Madcam1 (126489232): mucosal vascular addressin cell adhesion molecule 1 [K06779]
Npnt (126508047): nephronectin [K06824]
Fbn1 (126496307): fibrillin 1 [K06825]
Mtor (126508140): serine/threonine-protein kinase mTOR [K07203; EC 2.7.11.1]
Rac2 (126515814): Ras-related C3 botulinum toxin substrate 2 [K07860]
Rac3 (126500329): Ras-related C3 botulinum toxin substrate 3 [K07861]
Col9a1 (126496959): collagen type IX alpha [K08131]
Col9a3 (126508064): collagen type IX alpha [K08131]
Col9a2 (126513123): collagen type IX alpha [K08131]
Ccnd2 (126488490): G1/S-specific cyclin-D2 [K10151]
Ccnd3 (126488908): G1/S-specific cyclin-D3 [K10152]
Tgfb1 (126494578): transforming growth factor beta-1 proprotein [K13375]
Thbs1 (126496529): thrombospondin-1 [K16857]
Vegfb (126498344): vascular endothelial growth factor B isoform X1 [K16858]
Pgf (126515159): placenta growth factor isoform X1 [K16859]
Fermt1 (126496842): kindlin 1 [K17082]
Fermt2 (126513809): kindlin 2 [K17083]
Fermt3 (126498335): kindlin 3 [K17084]
Pdgfb (126515738): platelet-derived growth factor subunit B isoform X1 [K17386]
Col2a1 (126492844): collagen type II alpha [K19719]
Nck2 (126512633): cytoplasmic protein NCK2 [K19862]
Dmp1 (126509726): dentin matrix acidic phosphoprotein 1 [K23328]
Fras1 (126506480): extracelluar matrix protein FRAS1 [K23379]
Frem1 (126510742): FRAS1-related extracellular matrix protein 1 isoform X1 [K23380]
Dspp (126509616): dentin sialophosphoprotein [K23573]
Flnb (126513041): filamin-B isoform X1 [K27392]

This pathway is Integrin signaling - Alexandromys fortis (reed vole).
KEGG pathway mfot04518
